# Nucleotide metabolism > deoxynucleotides > biosynthesis > ribonucleoside-diphosphate reductase heterodimer > large subunit

Organism: Beta vulgaris subsp. vulgaris
Source: MapMan bin assignment (MapMan store resource 534)

Genes assigned to this bin (1):
- bv6_133350_kwiz

Identifier: 6.3.1.1.1
Parent bin: Nucleotide metabolism > deoxynucleotides > biosynthesis > ribonucleoside-diphosphate reductase heterodimer
